Agmatine biosynthesis in Yersinia pseudotuberculosis IP 32953

Class: Amine and polyamine biosynthesis. Proteins placed by automatic annotation (unreviewed entries).

Sub-pathway: agmatine from L-arginine
Step 1 of 1: arginine decarboxylase (EC 4.1.1.19). Genes: speA (YPTB3202, A0A567)
  L-arginine + H(+) = agmatine + CO2 [RHEA:17641]
